miRNA regulation of prostate cancer signaling pathways
Canis familiaris pathway, WikiPathways WP3981
This pathway was inferred from Homo sapiens pathway WP3981.gpml (WP3981_r108114) with a 100.0% conversion rate.
Classified as: cancer pathway; prostate cancer

Diagrammatic scheme depicting potential survival pathway-related gene targets of the downregulated microRNAs and their signaling pathways in prostate cancer cells. An integrated in silico and computational prediction databases (DIANA-micro T-CDS, miRBase, and TargetScan) were employed to predict potential targets of a subset of highly downregulated miRNAs (>2-fold) in prostate tumors.
Note that some targeting miRNAs were removed from the original publication figure for clarity. These are represented in supplementary table S3: http://journals.sagepub.com/doi/suppl/10.1177/1535370216681554.

Interactions (the order is not curated; it follows the arrows of the diagram):
1. (MIR3682, MIR1299, MIR4325, MIR4763, MIR548, MIR3120, MIR3664, MIR4311, MIR363) inhibits PDGFRB
2. PDGFRB leads to PIK3CA
3. PDGFRB leads to GRB2
4. PIK3CA leads to PIP3
5. PIP3 leads to AKT3
6. AKT3 inhibits CASP9 {P}
7. AKT3 inhibits BAD
8. AKT3 inhibits FOXO1 {P}
9. AKT3 inhibits CDKN1A {P}
10. AKT3 inhibits CDKN1B {P}
11. AKT3 leads to MDM2 {P}
12. AKT3 inhibits GSK3B {P}
13. AKT3 leads to IKBKG {P}
14. AKT3 leads to MTOR {P}
15. AKT3 leads to AR (dashed line)
16. CASP9 {P} leads to Apoptosis inhibition (dashed line)
17. BAD leads to Apoptosis inhibition (dashed line)
18. FOXO1 {P} leads to Apoptosis inhibition (dashed line)
19. GSK3B {P} inhibits CREB3L1 {P}
20. GSK3B {P} inhibits CTNNB1 {P}
21. CREB3L1 {P} inhibits CREBBP [nucleus]
22. CREBBP [nucleus] leads to TP53 [nucleus]
23. TP53 [nucleus] leads to DNA [nucleus]
24. DNA [nucleus] leads to Impaired G1 and G2 arrest Reduced apoptosis Genomic instabillity [nucleus] (dashed line)
25. CTNNB1 {P} inhibits CREBBP [nucleus]
26. CTNNB1 {P} leads to TCF7 [nucleus]
27. TCF7 [nucleus] leads to DNA [nucleus]
28. DNA [nucleus] -> CCND1 [nucleus] (transcription/translation)
29. CCND1 [nucleus] leads to Cell proliferation [nucleus] (dashed line)
30. IKBKG {P} leads to NFKBIA
31. NFKBIA -- NFKB1
32. NFKB1 leads to DNA [nucleus]
33. DNA [nucleus] -> BCL2 [nucleus] (transcription/translation)
34. BCL2 [nucleus] leads to Cell survival [nucleus] (dashed line)
35. MTOR {P} leads to Tumor growth (dashed line)
36. AR leads to DNA [nucleus]
37. DNA [nucleus] -> KLK2 [nucleus] (transcription/translation)
38. KLK2 [nucleus] leads to Cell proliferation Survival [nucleus] (dashed line)
39. GRB2 leads to SOS1
40. SOS1 leads to KRAS
41. KRAS leads to RAF1 {P}
42. RAF1 {P} leads to (MAP2K1, MAP2K2)
43. (MAP2K1, MAP2K2) leads to MAPK1 {P}
44. MAPK1 {P} leads to AR (dashed line)
45. (MIR200A, MIR30D, MIR4664, MIR603) inhibits PDGFA
46. PDGFA binds PDGFRB
47. (CDKN1A {P}, CDKN1B {P}) leads to Cell cycle progression (dashed line)
48. (MIR3149, MIR466, MIR603, MIR3664) inhibits GRB2
49. (MIR3714, MIR30D, MIR466, MIR4311) inhibits SOS1
50. (MIR337, MIR30D, MIR4517) inhibits KRAS
51. (MIR589, MIR3714) inhibits RAF1 {P}

Genes and proteins (49): MAP2K1, CREBBP, NFKB1, PDGFA, MIR3682, AR, TP53, NFKBIA, BCL2, KLK2, MIR589, CCND1, MIR1299, MIR4325, MIR4763, MIR3120, MIR3664, MIR4311, MIR363, PDGFRB, MIR200A, MIR30D, MIR4664, MIR603, MIR3149, MIR466, MIR3714, MIR337, MIR4517, PIK3CA, GRB2, SOS1, KRAS, RAF1, MAPK1, AKT3, CASP9, BAD, FOXO1, CDKN1A, CDKN1B, MDM2, GSK3B, IKBKG, MTOR, CREB3L1, CTNNB1, TCF7, MAP2K2

Metabolites: DNA (CHEBI:16991), PIP3 (CHEBI:16618)

Diagram labels: Apoptosis; Nucleus; PI3K-Akt signaling pathway; Cell Cycle; p53 signaling pathway; Cytokine-Cytokine receptor interaction; MAPK signaling pathway; Other target events
Notes on components:
- MIR4763: Annotated with MIMAT because BridgeDb version not yet up-to-date with latest
- MIR548: mirbase: no human MIR548
- MIR363: Annotated with MIMAT because BridgeDb version not yet up-to-date with latest
- MIR3714: Annotated with MIMAT because BridgeDb version not yet up-to-date with latest
- MIR4517: Annotated with MIMAT because BridgeDb version not yet up-to-date with latest
References:
- Moustafa AA et al. (2017) Identification of microRNA signature and potential pathway targets in prostate cancer. Exp Biol Med (Maywood). PMID 27903835